One subsystem of EMBL GEMs Lactobacillus heilongjiangensis DSM 28069, a genome-scale metabolic model of Lactobacillus heilongjiangensis DSM 28069: 8 reactions and 6 genes.
The model file names no subsystems; reactions are grouped by the subsystem or pathway that their identifiers have in BiGG, VMH, KEGG or MetaCyc, so a group may be only a fragment of its pathway.

- ATP + Deoxycytidine -> ADP + DCMP + H+ in the cytosol. Deoxycytidine kinase (EC 2.7.1.145, 2.7.1.213, 2.7.1.74), encoded by WP_041501772.1.
- GTP + NAD+ -> GDP + H+ + NADP+ in the cytosol. NAD kinase  GTP (EC 2.7.1.23), encoded by WP_041500562.1.
- DATP + NAD+ -> DADP + H+ + NADP+ in the cytosol. NAD kinase  dATP (EC 2.7.1.23), encoded by WP_041500562.1.
- DGTP + NAD+ -> DGDP + H+ + NADP+ in the cytosol. NAD kinase  dGTP (EC 2.7.1.23), encoded by WP_041500562.1.
- DCTP + NAD+ -> DCDP + H+ + NADP+ in the cytosol. NAD kinase  dCTP (EC 2.7.1.23), encoded by WP_041500562.1.
- DTTP + NAD+ -> DTDP + H+ + NADP+ in the cytosol. NAD kinase  dTTP (EC 2.7.1.23), encoded by WP_041500562.1.
- ATP + N2-Formyl-N1-(5-phospho-D-ribosyl)glycinamide + L-Glutamine + H2O -> ADP + 2-(Formamido)-N1-(5-phospho-D-ribosyl)acetamidine + L-Glutamate + 2 H+ + Phosphate in the cytosol. Phosphoribosylformylglycinamidine synthase (EC 6.3.5.3), encoded by WP_041499693.1 and WP_041499694.1 and WP_041499696.1.
- ATP + 2-(Formamido)-N1-(5-phospho-D-ribosyl)acetamidine -> ADP + 5-amino-1-(5-phospho-D-ribosyl)imidazole + H+ + Phosphate in the cytosol. Phosphoribosylaminoimidazole synthetase (EC 6.3.3.1), encoded by WP_041499699.1.

Subsystem: Nucleotides and nucleic acids